Organism: Oryza sativa Kitaake
Source: MapMan bin assignment (PLAZA 5.0)

Genes assigned to this bin (5):
OsKitaake03g041700, OsKitaake06g259500, OsKitaake10g112800, OsKitaake12g221000, OsKitaake03g281300

MapMan bin: Vesicle trafficking > post-Golgi trafficking > vesicle tethering > RAB5-RAB7-dependent pathway > small GTPase (RAB5)
Identifier: 22.3.4.5.1
Parent bin: Vesicle trafficking > post-Golgi trafficking > vesicle tethering > RAB5-RAB7-dependent pathway
